O-Antigen nucleotide sugar biosynthesis - Bradyrhizobium oligotrophicum
KEGG pathway aol00541
Organism: Bradyrhizobium oligotrophicum (Prokaryotes > Bacteria > Alphaproteobacteria > Bradyrhizobium)
The steps and any description are KEGG's general ones. This genome's genes are matched to them by orthology.
Class: Metabolism > Glycan biosynthesis and metabolism

[ADP-LDmanHep biosynthesis, sedoheptulose-7P => ADP-LDmanHep (module M00064, complete in this genome)]
1) Sedoheptulose 7-phosphate <=> D-glycero-beta-D-manno-Heptose 7-phosphate (R05645, EC 5.3.1.28). Catalysed by D-sedoheptulose 7-phosphate isomerase: S58_24860, S58_25190, S58_43820.
2) D-glycero-beta-D-manno-Heptose 7-phosphate => D-glycero-beta-D-manno-Heptose 1,7-bisphosphate. ATP + D-glycero-beta-D-manno-Heptose 7-phosphate <=> ADP + D-glycero-beta-D-manno-Heptose 1,7-bisphosphate (R05646, EC 2.7.1.167). Catalysed by D-beta-D-heptose 7-phosphate kinase / D-beta-D-heptose 1-phosphate adenosyltransferase: S58_24890.
3) D-glycero-beta-D-manno-Heptose 1,7-bisphosphate => D-glycero-beta-D-manno-Heptose 1-phosphate. D-glycero-beta-D-manno-Heptose 1,7-bisphosphate + H2O <=> D-glycero-beta-D-manno-Heptose 1-phosphate + Orthophosphate (R05647, EC 3.1.3.82). Catalysed by D-glycero-D-manno-heptose 1,7-bisphosphate phosphatase: S58_24850.
4) D-glycero-beta-D-manno-Heptose 1-phosphate => ADP-D-glycero-beta-D-manno-heptose. ATP + D-glycero-beta-D-manno-Heptose 1-phosphate <=> Diphosphate + ADP-D-glycero-beta-D-manno-heptose (R05644, EC 2.7.7.70). Catalysed by D-beta-D-heptose 7-phosphate kinase / D-beta-D-heptose 1-phosphate adenosyltransferase: S58_24890.
5) ADP-D-glycero-beta-D-manno-heptose <=> ADP-L-glycero-beta-D-manno-heptose (R05176, EC 5.1.3.20). Catalysed by ADP-L-glycero-D-manno-heptose 6-epimerase: S58_24880.

[GDP-L-Fuc biosynthesis, GDP-Man => GDP-L-Fuc (module M01016, complete in this genome)]
1) GDP-mannose => GDP-4-dehydro-6-deoxy-D-mannose. GDP-mannose <=> GDP-4-dehydro-6-deoxy-D-mannose + H2O (R00888, EC 4.2.1.47). Catalysed by GDPmannose 4,6-dehydratase: S58_04770, S58_08670.
2) GDP-4-dehydro-6-deoxy-D-mannose => GDP-L-fucose. GDP-L-fucose + NADP+ <=> GDP-4-dehydro-6-deoxy-D-mannose + NADPH + H+ (R05692, EC 1.1.1.271). Catalysed by GDP-L-fucose synthase: S58_08480, S58_24380.

[CMP-KDO biosynthesis, ribulose-5P => CMP-KDO (module M00063, partly present)]
1) D-Ribulose 5-phosphate <=> D-Arabinose 5-phosphate. D-Arabinose 5-phosphate <=> D-Ribulose 5-phosphate (R01530, EC 5.3.1.13). Catalysed by arabinose-5-phosphate isomerase: S58_64170.
2) D-Arabinose 5-phosphate => 3-Deoxy-D-manno-octulosonate 8-phosphate. 3-Deoxy-D-manno-octulosonate 8-phosphate + Orthophosphate <=> Phosphoenolpyruvate + D-Arabinose 5-phosphate + H2O (R03254, EC 2.5.1.55). Catalysed by 2-dehydro-3-deoxyphosphooctonate aldolase (KDO 8-P synthase): S58_35360.
3) 3-Deoxy-D-manno-octulosonate 8-phosphate => 3-Deoxy-D-manno-octulosonate. Reaction R03350. No gene is listed for this step.
4) 3-Deoxy-D-manno-octulosonate => CMP-3-deoxy-D-manno-octulosonate. CTP + 3-Deoxy-D-manno-octulosonate <=> Diphosphate + CMP-3-deoxy-D-manno-octulosonate (R03351, EC 2.7.7.38). Catalysed by 3-deoxy-manno-octulosonate cytidylyltransferase (CMP-KDO synthetase): S58_66280.

[GDP-DDmanHep biosynthesis, sedoheptulose-7P => GDP-DDmanHep (module M01028, partly present)]
1) Sedoheptulose 7-phosphate <=> D-glycero-alpha-D-manno-Heptose 7-phosphate (R09769, EC 5.3.1.28). Catalysed by D-sedoheptulose 7-phosphate isomerase: S58_24860, S58_25190, S58_43820.
2) D-glycero-alpha-D-manno-Heptose 7-phosphate => D-glycero-alpha-D-manno-Heptose 1,7-bisphosphate. Reaction R09770. No gene is listed for this step.
3) D-glycero-alpha-D-manno-Heptose 1,7-bisphosphate => D-glycero-alpha-D-manno-Heptose 1-phosphate. D-glycero-alpha-D-manno-Heptose 1,7-bisphosphate + H2O <=> D-glycero-alpha-D-manno-Heptose 1-phosphate + Orthophosphate (R09771, EC 3.1.3.83). Catalysed by D-glycero-D-manno-heptose 1,7-bisphosphate phosphatase: S58_24850.
4) D-glycero-alpha-D-manno-Heptose 1-phosphate => GDP-D-glycero-alpha-D-manno-heptose. Reaction R09772. No gene is listed for this step.

[UDP-GalNAcA biosynthesis, UDP-GlcNAc => UDP-GalNAcA (module M01036, partly present)]
1) UDP-N-acetyl-alpha-D-glucosamine => UDP-N-acetyl-2-amino-2-deoxy-D-glucuronate. UDP-N-acetyl-alpha-D-glucosamine + 2 NAD+ + H2O <=> UDP-N-acetyl-2-amino-2-deoxy-D-glucuronate + 2 NADH + 2 H+ (R00421, EC 1.1.1.136). Catalysed by UDP-N-acetyl-D-glucosamine/UDP-N-acetyl-D-galactosamine dehydrogenase: S58_25320.
2) UDP-N-acetyl-2-amino-2-deoxy-D-glucuronate <=> UDP-N-acetyl-D-galactosaminuronic acid. Reaction R08706. No gene is listed for this step.
3) From the substrate of step 1: UDP-N-acetyl-alpha-D-glucosamine => UDP-N-acetyl-D-galactosamine. Reaction R00418. No gene is listed for this step.
4) UDP-N-acetyl-D-galactosamine => UDP-N-acetyl-D-galactosaminuronic acid. UDP-N-acetyl-D-galactosamine + 2 NAD+ + H2O <=> UDP-N-acetyl-D-galactosaminuronic acid + 2 NADH + 2 H+ (R06894, EC 1.1.1.-). Catalysed by UDP-N-acetyl-D-glucosamine/UDP-N-acetyl-D-galactosamine dehydrogenase: S58_25320.

[dTDP-6-deoxy-L-Tal biosynthesis, Glc-1P => dTDP-6-deoxy-L-Tal (module M01022, partly present)]
1) D-Glucose 1-phosphate => dTDP-glucose. Reaction R02328. No gene is listed for this step.
2) dTDP-glucose => dTDP-4-oxo-6-deoxy-D-glucose. dTDP-glucose <=> dTDP-4-oxo-6-deoxy-D-glucose + H2O (R06513, EC 4.2.1.46). Catalysed by dTDP-glucose 4,6-dehydratase: S58_25180.
3) dTDP-4-oxo-6-deoxy-D-glucose <=> dTDP-4-dehydro-beta-L-rhamnose (R06514, EC 5.1.3.13). Catalysed by dTDP-4-dehydrorhamnose 3,5-epimerase: S58_28510.
4) dTDP-4-dehydro-beta-L-rhamnose => dTDP-6-deoxy-beta-L-talose. Reaction R10190 or R02776. No gene is listed for this step.

[Further reactions]
- UDP-glucose => UDP-glucuronate. UDP-glucose + H2O + 2 NAD+ <=> UDP-glucuronate + 2 NADH + 2 H+ (R00286, EC 1.1.1.22). Catalysed by UDPglucose 6-dehydrogenase: S58_68630.
- D-Glucose 1-phosphate <=> CDP-glucose. CTP + D-Glucose 1-phosphate <=> Diphosphate + CDP-glucose (R00956, EC 2.7.7.33). Catalysed by glucose-1-phosphate cytidylyltransferase: S58_28460.
- CDP-4-dehydro-6-deoxy-D-glucose => CDP-4-dehydro-3,6-dideoxy-D-glucose. CDP-4-dehydro-3,6-dideoxy-D-glucose + NAD+ + H2O <=> CDP-4-dehydro-6-deoxy-D-glucose + NADH + H+ (R03391, EC 1.17.1.1). Catalysed by CDP-4-dehydro-6-deoxyglucose reductase, E3: S58_51330.
- CDP-4-dehydro-6-deoxy-D-glucose => CDP-4-dehydro-3,6-dideoxy-D-glucose. CDP-4-dehydro-3,6-dideoxy-D-glucose + NADP+ + H2O <=> CDP-4-dehydro-6-deoxy-D-glucose + NADPH + H+ (R03392, EC 1.17.1.1). Catalysed by CDP-4-dehydro-6-deoxyglucose reductase, E3: S58_51330.
- UDP-2-acetamido-2-deoxy-alpha-D-ribo-hex-3-uluronate => UDP-2-acetamido-3-amino-2,3-dideoxy-alpha-D-glucuronate. UDP-2-acetamido-2-deoxy-alpha-D-ribo-hex-3-uluronate + L-Glutamate <=> UDP-2-acetamido-3-amino-2,3-dideoxy-alpha-D-glucuronate + 2-Oxoglutarate (R10141, EC 2.6.1.98). Catalysed by UDP-2-acetamido-2-deoxy-ribo-hexuluronate aminotransferase: S58_25410.
- UDP-N-acetyl-alpha-D-glucosamine <=> UDP-N-acetyl-D-mannosamine (R00420, EC 5.1.3.14). Catalysed by UDP-N-acetylglucosamine 2-epimerase (non-hydrolysing): S58_14800.
- D-Mannose 1-phosphate <=> GDP-mannose. GTP + D-Mannose 1-phosphate <=> Diphosphate + GDP-mannose (R00885, EC 2.7.7.13). Catalysed by mannose-1-phosphate guanylyltransferase: S58_25210; mannose-1-phosphate guanylyltransferase / mannose-6-phosphate isomerase: S58_08940, S58_25340.
- D-Glucose 1-phosphate <=> UDP-glucose. UTP + D-Glucose 1-phosphate <=> Diphosphate + UDP-glucose (R00289, EC 2.7.7.9). Catalysed by UTP--glucose-1-phosphate uridylyltransferase: S58_11960.
- N-Acetyl-alpha-D-glucosamine 1-phosphate => UDP-N-acetyl-alpha-D-glucosamine. UTP + N-Acetyl-alpha-D-glucosamine 1-phosphate <=> Diphosphate + UDP-N-acetyl-alpha-D-glucosamine (R00416, EC 2.7.7.23). Catalysed by bifunctional UDP-N-acetylglucosamine pyrophosphorylase / glucosamine-1-phosphate N-acetyltransferase: S58_38090.

[Modules complete in this genome]
- ADP-LDmanHep biosynthesis, sedoheptulose-7P => ADP-LDmanHep (M00064)
- GDP-L-Fuc biosynthesis, GDP-Man => GDP-L-Fuc (M01016)
